L-leucine biosynthesis in Carbonactinospora thermoautotrophica

Class: Amino-acid biosynthesis. Proteins placed by automatic annotation (unreviewed entries).

Sub-pathway: L-leucine from 3-methyl-2-oxobutanoate
Step 1 of 4: 2-isopropylmalate synthase (EC 2.3.3.13). Genes: leuA (LI90_2970, A0A132MVK4)
  3-methyl-2-oxobutanoate + acetyl-CoA + H2O = (2S)-2-isopropylmalate + CoA + H(+) [RHEA:21524]
Step 2 of 4: 3-isopropylmalate dehydratase (EC 4.2.1.33). Genes: leuD (LI90_1266, A0A132MP35), leuC (LI90_1265, A0A132N1J0)
  (2R,3S)-3-isopropylmalate = (2S)-2-isopropylmalate [RHEA:32287]
Step 3 of 4: 3-isopropylmalate dehydrogenase (EC 1.1.1.85). Genes: leuB (LI90_1254, A0A132N1I0)
  (2R,3S)-3-isopropylmalate + NAD(+) = 4-methyl-2-oxopentanoate + CO2 + NADH [RHEA:32271]
Step 4 of 4: branched-chain-amino-acid transaminase (EC 2.6.1.42). Genes: LI90_1255 (A0A132N1N7)
  L-leucine + 2-oxoglutarate = 4-methyl-2-oxopentanoate + L-glutamate [RHEA:18321]
  L-isoleucine + 2-oxoglutarate = (S)-3-methyl-2-oxopentanoate + L-glutamate [RHEA:24801]
  L-valine + 2-oxoglutarate = 3-methyl-2-oxobutanoate + L-glutamate [RHEA:24813]
